# Taurine and hypotaurine metabolism - Chitinibacter bivalviorum
KEGG pathway chiz00430
Organism: Chitinibacter bivalviorum (Prokaryotes > Bacteria > Betaproteobacteria > Chitinibacter)
The steps and any description are KEGG's general ones. This genome's genes are matched to them by orthology.
Class: Metabolism > Metabolism of other amino acids

Phosphate acetyltransferase-acetate kinase pathway, acetyl-CoA => acetate (module M00579, complete in this genome)
1) Acetyl-CoA <=> Acetyl phosphate. Acetyl-CoA + Orthophosphate <=> CoA + Acetyl phosphate (R00230, EC 2.3.1.8). Catalysed by phosphate acetyltransferase: HQ393_09560; phosphate acetyltransferase: pta (HQ393_12650).
2) Acetyl phosphate <=> Acetate. ATP + Acetate <=> ADP + Acetyl phosphate (R00315, EC 2.7.2.1). Catalysed by acetate kinase: HQ393_13440.

Further reactions
  L-Glutamate => 2-Oxoglutarate. L-Glutamate + NAD+ + H2O <=> 2-Oxoglutarate + Ammonia + NADH + H+ (R00243, EC 1.4.1.2). Catalysed by glutamate dehydrogenase: HQ393_05160.

Modules complete in this genome
  Phosphate acetyltransferase-acetate kinase pathway, acetyl-CoA => acetate (M00579)
